Purine biosynthesis in Acidilobus saccharovorans 345-15

Genome GCF_000144915.1 (Crenarchaeota); 3 of 20 orthologous groups present.

- GuaB, IMP dehydrogenase/GMP reductase (COG0516; EC 1.1.1.205): ASAC_RS04295 (WP_048812987.1, 469 aa)
- GuaA1, GMP synthase, glutamine amidotransferase domain (COG0518; EC 6.3.5.2): ASAC_RS04300 (WP_013266777.1, 517 aa)
- GuaA2, GMP synthase, PP-ATPase domain/subunit (COG0519; EC 6.3.5.2): ASAC_RS04300 (WP_013266777.1, 517 aa)
Not found in this genome: PurF (COG0034), PurD (COG0151), PurN (COG0299), PurT (COG0027), PurU (COG0788), PurL1 (COG0046), PurL2 (COG0047), PurS (COG1828), PurM (COG0150), PurK (COG0026), PurE (COG0041), PurC (COG0152), PurB (COG0015), PurH (COG0138), PurP (COG1759), PurO (COG3363), PurA (COG0104)
